One subsystem of EMBL GEMs Flavihumibacter petaseus NBRC 106054, a genome-scale metabolic model of Flavihumibacter petaseus NBRC 106054: 6 reactions and 7 genes.
The model file names no subsystems; reactions are grouped by the subsystem or pathway that their identifiers have in BiGG, VMH, KEGG or MetaCyc, so a group may be only a fragment of its pathway.

- 2 S-Adenosyl-L-methionine + Coproporphyrinogen III + 2 NADPH + 2 Ferredoxin (oxidized form 4:2) → 2 CO2 + 2 5'-Deoxyadenosine + 2 H+ + 2 L-Methionine + 2 NADP+ + Protoporphyrinogen IX + 2 Ferredoxin (reduced form 4:2) in the cytosol. Oxygen Independent coproporphyrinogen-III oxidase, encoded by WP_072054029.1.
- Chorismate + H+ + IMP + Phosphoenolpyruvate → CO2 + 2 Phosphate + Pyruvate + Futalosine in the cytosol. Futalosine synthase, encoded by WP_046369541.1.
- H2O + Futalosine → Hypoxanthine + De-hypoxanthine futalosine in the cytosol. Futalosine hydrolase (EC 3.2.2.26), encoded by WP_072054044.1.
- 2 S-Adenosyl-L-methionine + 2 Flavodoxin reduced + De-hypoxanthine futalosine → 2 5'-Deoxyadenosine + 2 Flavodoxin semi oxidized + 2 L-Methionine + Cyclic de-hypoxanthine futalosine in the cytosol. Dehypoxanthinylfutalosine cyclase, encoded by WP_046368715.1 or WP_046370282.1.
- Cyclic de-hypoxanthine futalosine → 1,4-Dihydroxy-2-naphthoate + D-Glyceraldehyde in the cytosol. 1,4-dihydroxy-6-naphthoate synthase, encoded by WP_046371581.1.
- D-4'-Phosphopantothenate + CTP + L-Cysteine → N-((R)-4-Phosphopantothenoyl)-L-cysteine + CDP + H+ + Phosphate in the cytosol. Phosphopantothenate-cysteine ligase (EC 6.3.2.5), encoded by WP_046371716.1.

Genes: WP_072054029.1, WP_046371581.1, WP_046368715.1, WP_046370282.1, WP_072054044.1, WP_046369541.1, WP_046371716.1

Subsystem: Vitamins and Cofactor Biosynthesis